UMP biosynthesis via salvage pathway in Pichia inconspicua

Class: Pyrimidine metabolism. Proteins placed by automatic annotation (unreviewed entries).

Sub-pathway: UMP from uridine
Step 1 of 1: uridine/cytidine kinase (EC 2.7.1.48). Genes: CANINC_003672 (A0A4T0WZ96)
  cytidine + ATP = CMP + ADP + H(+) [RHEA:24674]
  uridine + ATP = UMP + ADP + H(+) [RHEA:16825]
